# Sulfur relay system - Sulfuracidifex tepidarius
KEGG pathway step04122
Organism: Sulfuracidifex tepidarius (Prokaryotes > Archaea > Thermoproteota > Sulfuracidifex)
Genes are placed on KEGG's reference pathway by orthology. The organism may not use every step.
Class: Genetic Information Processing > Folding, sorting and degradation

Ubiquitin and ubiquitin-like proteins (Ubls) are signalling messengers that control many cellular functions, such as cell proliferation, apoptosis, and DNA repair. It is suggested that Ub-protein modification evolved from prokaryotic sulfurtransfer systems. Molybdenum cofactor (Moco) and thiamin are sulfur-containing cofactors whose biosynthesis includes a key sulfur transfer step that uses unique sulfur carrier proteins, MoaD and ThiS. Ubiquitin, MoaD, and ThiS are all structurally related proteins whose C-termini are activated through adenylation by homologous E1-like enzymes. s2T biosynthesis may share similar chemistry with Moco and thiamin synthesis. In Saccharomyces cerevisiae, Urm1 and Uba4 function as part of a ubl protein conjugation system, though they have sequence homology to bacterial sulfur-transfer enzymes and the ability to function in sulfur transfer.

[Interactions and regulation (reference wiring, genes placed by orthology)]
- IC006_2572 [moaX] binds IC006_1553 [moeB].
- IC006_2572 [moaX] activates IC006_2572 [moaX].

[Genes]
- IC006_1222: Coenzyme PQQ synthesis protein E [K03639; EC 4.1.99.22]
- IC006_2572: hypothetical protein [K21142; EC 2.8.1.12]
- IC006_1553: SAMP-activating enzyme E1 [K21029; EC 2.7.7.80]
- IC006_1251: putative cyclic pyranopterin monophosphate synthase [K03637; EC 4.6.1.17]
- IC006_2023: Molybdopterin adenylyltransferase [K03638; EC 2.7.7.75]
- IC006_1445: hypothetical protein [K03154]
- IC006_2281: Sulfurtransferase TusA
